Organism: Brassica oleracea
Source: MapMan bin assignment (PLAZA 5.0)

Genes assigned to this bin (2):
- BolC2t06233H
- BolC9t59788H

MapMan bin: Protein biosynthesis > ribosome biogenesis > large ribosomal subunit (LSU) > LSU processome > 60S ribosomal subunit cytoplasmic maturation > maturation factor (NSA2)
Identifier: 17.1.2.2.3.3
Parent bin: Protein biosynthesis > ribosome biogenesis > large ribosomal subunit (LSU) > LSU processome > 60S ribosomal subunit cytoplasmic maturation
